MapMan bin: Multi-process regulation > circadian clock system > core oscillator protein (LHY/CCA1)
Species: Manihot esculenta
Database: MapMan bin assignment (MapMan store resource 540)
Identifier: 27.1.1
Parent bin: Multi-process regulation > circadian clock system

Genes assigned to this bin (2):
- LOC110614811 (protein LATE ELONGATED HYPOCOTYL)
- LOC110613955 (protein LATE ELONGATED HYPOCOTYL)
